Protein biosynthesis > organelle machinery > mitochondrial ribosome biogenesis > large ribosomal subunit proteome > component uL14m
Cucumis sativus, MapMan bin assignment (MapMan store resource 536)

Identifier: 17.6.1.2.12
Parent bin: Protein biosynthesis > organelle machinery > mitochondrial ribosome biogenesis > large ribosomal subunit proteome

Genes assigned to this bin (2):
- csav3_2g033220
- csav3_6g051890
